Organism: Acinetobacter beijerinckii CIP 110307. Proteins placed by automatic annotation (unreviewed entries).

Sub-pathway: 2-amino-4-hydroxy-6-hydroxymethyl-7,8-dihydropteridine diphosphate from 7,8-dihydroneopterin triphosphate
Step 3 of 4: dihydroneopterin aldolase (EC 4.1.2.25). Genes: F933_00782 (N9FRQ5)
  7,8-dihydroneopterin = 6-hydroxymethyl-7,8-dihydropterin + glycolaldehyde [RHEA:10540]

Sub-pathway: 7,8-dihydrofolate from 2-amino-4-hydroxy-6-hydroxymethyl-7,8-dihydropteridine diphosphate and 4-aminobenzoate
Step 1 of 2: dihydropteroate synthase (EC 2.5.1.15). Genes: F933_03301 (N9DZC0)
  (7,8-dihydropterin-6-yl)methyl diphosphate + 4-aminobenzoate = 7,8-dihydropteroate + diphosphate [RHEA:19949]
Step 2 of 2: tetrahydrofolate synthase (EC 6.3.2.17); dihydrofolate synthase (EC 6.3.2.12). Genes: F933_02460 (N9FL75)
  (6S)-5,6,7,8-tetrahydrofolyl-(gamma-L-Glu)(n) + L-glutamate + ATP = (6S)-5,6,7,8-tetrahydrofolyl-(gamma-L-Glu)(n+1) + ADP + phosphate + H(+) [RHEA:10580]
  7,8-dihydropteroate + L-glutamate + ATP = 7,8-dihydrofolate + ADP + phosphate + H(+) [RHEA:23584]
  10-formyltetrahydrofolyl-(gamma-L-Glu)(n) + L-glutamate + ATP = 10-formyltetrahydrofolyl-(gamma-L-Glu)(n+1) + ADP + phosphate + H(+) [RHEA:51904]
  (6R)-5,10-methylenetetrahydrofolyl-(gamma-L-Glu)(n) + L-glutamate + ATP = (6R)-5,10-methylenetetrahydrofolyl-(gamma-L-Glu)(n+1) + ADP + phosphate + H(+) [RHEA:51912]

Sub-pathway: 5,6,7,8-tetrahydrofolate from 7,8-dihydrofolate
Step 1 of 1: dihydrofolate reductase (EC 1.5.1.3). Genes: F933_02323 (N9FKR7)
  (6S)-5,6,7,8-tetrahydrofolate + NADP(+) = 7,8-dihydrofolate + NADPH + H(+) [RHEA:15009]

Not placed at a step:
Other members. Genes: F933_00783 (N9EBK8), F933_01162 (N9FP41)

Pathway: tetrahydrofolate biosynthesis (cofactor biosynthesis) in Acinetobacter beijerinckii CIP 110307.
